Pathway: Hippo signaling pathway - fly - Ictalurus punctatus (channel catfish)
KEGG pathway ipu04391
Organism: Ictalurus punctatus (channel catfish) (Eukaryotes > Animals > Fishes > Siluriformes)
Derived from the reference map by orthology, which does not show that the pathway is active here.
Class: Environmental Information Processing > Signal transduction

Hippo signaling is an evolutionarily conserved signaling pathway that controls organ size during development from flies to humans. The core of the drosophila pathway is a kinase cascade consisting of four proteins including Hippo, Salvador, Warts and Mats. Upon activation by stimuli such as high cell density in cell culture, the Hippo pathway kinase cascade phosphorylates and inhibits the transcriptional co-activator Yorkie, thereby promoting cell apoptosis and restricting organ size overgrowth. When the Hippo pathway is inactivated, Yorkie translocates into the nucleus to bind to transcriptional factors to promote cell growth and proliferation.

Interactions and regulation (reference wiring, genes placed by orthology)
* fjx1 inhibits dchs2/dchs1b/dchs1a.
* llgl1/llgl2 inhibits prkci.
* prkci indirectly activates rassf4a/rassf2a/rassf2b.
* rassf4a/rassf2a/rassf2b inhibits stk3.
* stk3 activates lats1/lats2 and mob1ba/mob1a by phosphorylation.
* lats1/lats2 inhibits yap1 by phosphorylation.
* actb2/actb1 indirectly inhibits lats1/lats2.
* tp63 activates stk3.
* mapk8a group (mapk8a, mapk8b, mapk10, mapk9) indirectly inhibits lats1/lats2.
* nf2a/nf2b binds wwc1.
* nf2a/nf2b activates sav1.
* wwc1 activates sav1.
* The complex of yap1 + tead1a group (tead1a, tead1b, tead3b, 108274414 [TEAD]) induces expression of ccne1/ccne2/108256941 [CCNE], myca/mycb, wwc1, fjx1 and wnt1.
* wtip/ajuba/limd1a inhibits sav1 and lats1/lats2.
* llgl1/llgl2 indirectly inhibits yap1.
* The complex of tshz1 group (tshz1, tshz3b, tshz3a, 108276159 [TSHZ], 108280876 [TSHZ]) + yap1 induces expression of myca/mycb.

Genes
* wnt1 (108276209): protein Wnt-1 [K03209]
* ppp2r1ba (108260120): protein phosphatase 2, regulatory subunit A, beta a [K03456]
* ppp2r1bb (108277698): serine/threonine-protein phosphatase 2A 65 kDa regulatory subunit A beta isoform [K03456]
* pard3aa (108271951): partitioning defective protein 3 [K04237]
* ppp2r2ca (108260680): protein phosphatase 2, regulatory subunit B, gamma a [K04354]
* ppp2r2cb (108269016): serine/threonine-protein phosphatase 2A 55 kDa regulatory subunit B beta isoform [K04354]
* 108269042: serine/threonine-protein phosphatase 2A 55 kDa regulatory subunit B beta isoform isoform X1 [K04354]
* ppp2r2d (108273980): serine/threonine-protein phosphatase 2A 55 kDa regulatory subunit B delta isoform [K04354]
* ppp2r2ab (108277296): serine/threonine-protein phosphatase 2A 55 kDa regulatory subunit B alpha isoform isoform X1 [K04354]
* ppp2r2bb (108279019): protein phosphatase 2, regulatory subunit B, beta b isoform X1 [K04354]
* myca (100304504): Myc proto-oncogene protein [K04377]
* mycb (108268289): Myc proto-oncogene protein [K04377]
* ppp2cb (100528132): serine/threonine-protein phosphatase 2A catalytic subunit beta isoform [K04382; EC 3.1.3.16]
* ppp2caa (108274658): protein phosphatase 2 catalytic subunit alpha a [K04382; EC 3.1.3.16]
* stk3 (108256932): serine/threonine-protein kinase 3 [K04412]
* mapk8a (108263675): mitogen-activated protein kinase 8 isoform X1 [K04440; EC 2.7.11.24]
* mapk8b (108274025): mitogen-activated protein kinase 8 isoform X2 [K04440; EC 2.7.11.24]
* mapk10 (108278438): mitogen-activated protein kinase 10 isoform X6 [K04440; EC 2.7.11.24]
* mapk9 (108278622): mitogen-activated protein kinase 9 isoform X1 [K04440; EC 2.7.11.24]
* smad1 (108263743): mothers against decapentaplegic homolog 1 [K04676]
* rereb (108271943): arginine-glutamic acid dipeptide repeats protein [K05628]
* rerea (108275947): arginine-glutamic acid dipeptide repeats protein [K05628]
* actb2 (100526698): actin, cytoplasmic 2 [K05692]
* actb1 (108258691): actin, cytoplasmic 1 [K05692]
* prkci (108267450): protein kinase C iota type [K06069; EC 2.7.11.13]
* pals1a (108270172): MAGUK p55 subfamily member 5 [K06091]
* pard6a (108264365): partitioning defective 6 homolog alpha [K06093]
* pard6ga (108265222): par-6 family cell polarity regulator gamma a [K06093]
* pard6gb (108272576): par-6 family cell polarity regulator gamma b [K06093]
* pard6b (108276298): partitioning defective 6 homolog beta [K06093]
* llgl1 (101154657): lethal(2) giant larvae protein homolog 1 [K06094]
* llgl2 (108274032): LLGL scribble cell polarity complex component 2 isoform X1 [K06094]
* 108260783: multiple PDZ domain protein [K06095]
* 108256941: G1/S-specific cyclin-E2 [K06626]
* ccne1 (108259282): G1/S-specific cyclin-E1 [K06626]
* ccne2 (108275335): G1/S-specific cyclin-E2 [K06626]
* ywhae2 (108260056): tyrosine 3-monooxygenase/tryptophan 5-monooxygenase activation protein, epsilon polypeptide 2 isoform X1 [K06630]
* ywhae1 (108278090): tyrosine 3-monooxygenase/tryptophan 5-monooxygenase activation protein, epsilon polypeptide 1 isoform X1 [K06630]
* mob1ba (100528383): MOB kinase activator 1 [K06685]
* mob1a (108255806): MOB kinase activator 1 [K06685]
* lats1 (108256712): serine/threonine-protein kinase LATS1 [K08791; EC 2.7.11.1]
* lats2 (108266572): serine/threonine-protein kinase LATS2 [K08791; EC 2.7.11.1]
* csnk1e (108273445): casein kinase I [K08960; EC 2.7.11.1]
* tshz1 (108257250): teashirt [K09236]
* tshz3b (108259359): teashirt [K09236]
* tshz3a (108263930): teashirt [K09236]
* 108276159: teashirt [K09236]
* 108280876: teashirt [K09236]
* tead1a (108269170): transcriptional enhancer factor [K09448]
* tead1b (108270974): transcriptional enhancer factor [K09448]
* tead3b (108271874): transcriptional enhancer factor [K09448]
* 108274414: transcriptional enhancer factor [K09448]
* rassf4a (108263635): Ras association domain-containing protein 2/4 [K09851]
* rassf2a (108265606): Ras association domain-containing protein 2/4 [K09851]
* rassf2b (108277195): Ras association domain-containing protein 2/4 [K09851]
* tp63 (108271911): tumor protein p63 [K10149]
* dlg1a (108271975): disks large homolog 1 isoform X1 [K12076]
* dlg1b (108280564): discs large homolog 1-like protein isoform X1 [K12076]
* scrib (108268149): protein scribble [K16175]
* ywhaba (100305105): 14-3-3 protein beta/alpha-A [K16197]
* 143b1 (100528489): 14-3-3 protein beta/alpha-1 [K16197]
* ywhaz (108257302): 14-3-3 protein zeta/delta [K16197]
* ywhaqa (108258065): tyrosine 3-monooxygenase/tryptophan 5-monooxygenase activation protein, theta polypeptide a [K16197]
* ywhabl (108265441): tyrosine 3-monooxygenase/tryptophan 5-monooxygenase activation protein, beta polypeptide like [K16197]
* ywhaqb (108269934): tyrosine 3-monooxygenase/tryptophan 5-monooxygenase activation protein, theta polypeptide b isoform X2 [K16197]
* dchs2 (108260639): protocadherin-16/23 [K16507]
* dchs1b (108277286): protocadherin-16/23 [K16507]
* dchs1a (108278281): protocadherin-16/23 [K16507]
* lix1l (108257297): LIX1-like protein [K16673]
* fjx1 (108274452): four-jointed box protein 1 [K16674]
* zdhhc14 (108258056): palmitoyltransferase ZDHHC14 [K16675; EC 2.3.1.225]
* zdhhc18a (108269937): palmitoyltransferase ZDHHC18a isoform X3 [K16675; EC 2.3.1.225]
* 108269988: palmitoyltransferase ZDHHC14 isoform X1 [K16675; EC 2.3.1.225]
* zdhhc18b (108273294): palmitoyltransferase ZDHHC18-B isoform X4 [K16675; EC 2.3.1.225]
* lpp (108271779): lipoma-prefererred partner [K16676]
* wtip (108264323): Wilms tumor protein 1-interacting protein homolog isoform X1 [K16682]
* ajuba (108267928): LIM domain-containing protein ajuba [K16682]
* limd1a (108270590): LIM domain-containing protein 1 isoform X1 [K16682]
* nf2a (108255967): merlin [K16684]
* nf2b (108279066): merlin [K16684]
* wwc1 (108278710): protein KIBRA [K16685]
* sav1 (108263513): scaffold protein salvador [K16686]
* yap1 (108264673): transcriptional coactivator YAP1 [K16687]
* dlg5a (108263210): discs large protein 5 [K24050]
